Organism: Mus musculus (translated from human by orthology)
Evidence: text mining, prediction, high-throughput screens or automatic expansion of pathway diagrams; not curated as such by hand

Text-mined or predicted regulation:
Transcription factors without a cited paper, each regulates transcription of [this gene product]: Cebpa, Egr1, Ets1, Fos, Mitf, Stat1, Tfap2c, Tp53 [PAZAR, DoRothEA confidence D]; Ctcf [ENCODE-distal, PAZAR, DoRothEA confidence D]; Ep300 [ENCODE-distal]; Hnf4a [HOCOMOCO, JASPAR, PAZAR, DoRothEA confidence C]; Zkscan1, Znf318 [ReMap, DoRothEA confidence D]

Target: Tnfaip8l1
Identifier: Q8K288
Protein name: Tumor necrosis factor alpha-induced protein 8-like protein 1